A KEGG organism pathway
Organism: Sitophilus oryzae (rice weevil) (Eukaryotes > Animals > Insects > Coleoptera)
Genes are placed on KEGG's reference pathway by orthology. The organism may not use every step.

Genes
* mtSSB (115880236): single-stranded DNA-binding protein, mitochondrial [K03111]
* Pms2 (115882169): mismatch repair endonuclease PMS2 [K10858]
* Mlh1 (115877079): DNA mismatch repair protein Mlh1 [K08734]
* Msh6 (115879733): probable DNA mismatch repair protein Msh6 [K08737]
* spel1 (115886714): DNA mismatch repair protein Msh2 isoform X1 [K08735]
* Gnf1 (115881490): replication factor C subunit 1 [K10754]
* 115880865: replication factor C subunit 4 [K10755]
* RfC4 (115881473): replication factor C subunit 2 [K10755]
* RfC38 (115874769): replication factor C subunit 3 [K10756]
* RfC3 (115886297): replication factor C subunit 5 [K10756]
* PCNA (115885314): proliferating cell nuclear antigen [K04802]
* 115875112: exonuclease 1 [K10746; EC 3.1.-.-]
* RpA-70 (115880325): replication protein A 70 kDa DNA-binding subunit [K07466]
* RPA2 (115888426): replication protein A 32 kDa subunit-B [K10739]
* 115883041: replication protein A 14 kDa subunit-like [K10740]
* PolD1 (115891039): DNA polymerase delta catalytic subunit [K02327; EC 2.7.7.7]
* PolD2 (115879353): DNA polymerase delta small subunit isoform X1 [K02328]
* 115874869: uncharacterized protein LOC115874869 isoform X1 [K03504]
* DNAlig1 (115885097): DNA ligase 1 isoform X1 [K10747; EC 6.5.1.1, 6.5.1.6, 6.5.1.7]

Name of this pathway: Mismatch repair - Sitophilus oryzae (rice weevil)
KEGG pathway soy03430
Class: Genetic Information Processing > Replication and repair
